# RNA processing > pre-RNA splicing > U2-type-intron-specific major spliceosome > U6-associated LSm accessory ribonucleoprotein complex > component LSm1

Organism: Chenopodium quinoa
Source: MapMan bin assignment (MapMan store resource 546)

Genes assigned to this bin (1):
- aur62001450-ra

Identifier: 16.1.1.7.1
Parent bin: RNA processing > pre-RNA splicing > U2-type-intron-specific major spliceosome > U6-associated LSm accessory ribonucleoprotein complex
